Amino acid metabolism > aspartate group amino acid biosynthesis > aspartate-derived amino acids > lysine > diaminopimelate decarboxylase
Cucumis sativus, MapMan bin assignment (MapMan store resource 536)

Identifier: 4.2.2.3.5
Parent bin: Amino acid metabolism > aspartate group amino acid biosynthesis > aspartate-derived amino acids > lysine

Genes assigned to this bin (1):
- csav3_2g014950
